Cell cycle organisation > cell cycle control > regulation > regulatory kinase (WEE1)
Glycine max, MapMan bin assignment (PLAZA 5.0)

Identifier: 13.1.2.4
Parent bin: Cell cycle organisation > cell cycle control > regulation

Genes assigned to this bin (2):
- LOC100784055 (wee1-like protein kinase)
- LOC547742 (wee1)
